UTP and CTP de novo biosynthesis

Organism: Camellia sinensis
Source: TeaCyc enzyme list, placed on PMN pathways by enzyme name (computationally predicted pathway/genome database)

Steps:
1. ATP + UMP => ADP + UDP (EC 2.7.4.22, 2.7.4.14; RXN-12002)
   enzyme: UMP kinase, encoded by CSS0019877, CSS0043737, CSS0023550, CSS0025895, CSS0007007, CSS0009311, CSS0028479, CSS0010601, CSS0012621, CSS0017874
2. ATP + UDP => ADP + UTP (EC 2.7.4.6; UDPKIN-RXN)
   no enzyme is linked to this step in the database
3. ATP + UTP + L-glutamine + H2O => 2 H+ + ADP + phosphate + CTP + L-glutamate (EC 6.3.4.2; CTPSYN-RXN)
   enzyme: CTP synthetase, encoded by CSS0041214, CSS0023666, CSS0026306, CSS0005935

Genes (14): CSS0019877, CSS0043737, CSS0023550, CSS0025895, CSS0007007, CSS0009311, CSS0028479, CSS0010601, CSS0012621, CSS0017874, CSS0041214, CSS0023666, CSS0026306, CSS0005935

Identifier: PWY-7176
Pathway class: Pyrimidine Ribonucleotide De Novo Biosynthesis
Part of: superpathway of pyrimidine deoxyribonucleotides de novo biosynthesis; superpathway of pyrimidine ribonucleosides salvage; superpathway of pyrimidine ribonucleotides de novo biosynthesis; superpathway of pyrimidine nucleobases salvage
Linked pathways: UMP -> pyrimidine nucleobases salvage I -> UMP biosynthesis I; CTP -> pyrimidine deoxyribonucleotides de novo biosynthesis I
Evidence in the reference record: experimental

Summary (from the reference record of this pathway):
General Background Pyrimidine and purine nucleotides are found in all living organisms. They are essential components of nucleic acids, and play a crucial role in growth, development and reproduction, as well as in a large number of essential metabolic progressions such as interconversions from sugars to polysaccharides, glycoproteins and phospholipids [PMID 9576794, 12369616, 16024685, 16669783]. The de novo pyrimidine nucleotide biosynthetic pathway (see UMP biosynthesis I) converts hydrogencarbonate, L-glutamine, L-aspartate and 5-phospho-α-D-ribose 1-diphosphate (PRPP) to UMP (UMP). This pathway appears to be one of the most ancient biochemical pathways as it is evolutionary conserved in all species. UMP is subsequently converted to other pyrimidines, as described in this pathway. About This Pathway The de novo biosynthesis of pyrimidine nucleotides starts with UMP, and proceeds via UDP to UTP. CTP is only formed de novo by deamination of UTP. The first enzyme of the pathway, UMP kinase, catalyzes the phosphorylation of UMP to form UDP. The eukaryotic enzyme also catalyzes the phosphorylation of CMP to CDP, and was thus named UMP/CMP kinase [PMID 15604701]. The next enzyme in the pathway, nucleoside diphosphate kinase (NDK), catalyzes a reaction in which the terminal phosphate of a nucleoside-triphosphate is transferred to a nucleoside-diphosphate - in this case, the transfer of a phosphate from the purine ATP to the pyrimidine UDP, forming UTP. The enzyme has a broad substrate specificity, and is involved in the biosynthesis of several nucleoside-triphosphates, including formation of CTP from CDP. In the plant Arabidopsis thaliana the enzyme is encoded by a small gene family and has been demonstrated to mediate polar auxin transport [PMID 15927941] and interact with other proteins conferring stress tolerance [PMID 12506203]. Interconversion between thymidine and cytidine nucleotides is made possible by the glutamine (or ammonia)-dependent enzyme CTP synthase.
